Dolichyl-diphosphooligosaccharide biosynthesis

Organism: Malus domestica
Source: Plant Reactome R-MDO-1119573; GO: oligosaccharide biosynthetic process (GO:0009312)

Inferred computationally, by protein orthology, from the curated rice pathway; names of forms and residue numbers follow that pathway's proteins.

Part of: Carbohydrate metabolism

Steps, following the curated links (steps without a link are placed after those that make their inputs):

1. mannosyl-(N-acetylglucosaminyl)2-diphosphodolichol+GDP-D-mannose->(mannosyl)2-(N-acetylglucosaminyl)2-diphosphodolichol+GDP
Inputs: mannosyl-(N-acetylglucosaminyl)2-diphosphodolichol + GDP-Man
Outputs: (mannosyl)2-(N-acetylglucosaminyl)2-diphosphodolichol + GDP
Compartment: cytosol
Catalyst: Mannosyltransferase II, GDP-Man:Man(1)GlcNAc(2)-PP-Dol alpha-1,3-mannosyltransferase activity (EC 2.4.1.132)
Where:
  GDP-Man = GDP-alpha-D-mannose(2-)
  Mannosyltransferase II = any of LOC103445234, Homologues of Alg9-like mannosyltransferase protein (LOC_OS01G39810.1)
  Homologues of Alg9-like mannosyltransferase protein (LOC_OS01G39810.1) = any of LOC103403563, MD13G0223500
Next: step 2

2. (mannosyl)2-(N-acetylglucosaminyl)2-diphosphodolichol+GDP-D-mannose->(mannosyl)3-(N-acetylglucosaminyl)2-diphosphodolichol+GDP
Inputs: (mannosyl)2-(N-acetylglucosaminyl)2-diphosphodolichol + GDP-Man
Outputs: (mannosyl)3-(N-acetylglucosaminyl)2-diphosphodolichol + GDP
Compartment: cytosol
Catalyst: Mannosyltransferase II

3. (mannosyl)6-(N-acetylglucosaminyl)2-diphosphodolichol+dolichyl beta-D-mannosyl phosphate->(mannosyl)7-(N-acetylglucosaminyl)2-diphosphodolichol+dolichyl-phosphate
Inputs: (mannosyl)6-(N-acetylglucosaminyl)2-diphosphodolichol + dolichyl beta-D-mannosyl phosphate
Outputs: (mannosyl)7-(N-acetylglucosaminyl)2-diphosphodolichol + dolichyl-phosphate
Compartment: cytosol
Catalyst: Mannosyltransferase II

4. (mannosyl)8-(N-acetylglucosaminyl)2-diphosphodolichol+dolichyl beta-D-mannosyl phosphate->(mannosyl)9-(N-acetylglucosaminyl)2-diphosphodolichol+dolichyl-phosphate
Inputs: (mannosyl)8-(N-acetylglucosaminyl)2-diphosphodolichol + dolichyl beta-D-mannosyl phosphate
Outputs: (mannosyl)9-(N-acetylglucosaminyl)2-diphosphodolichol + dolichyl-phosphate
Compartment: cytosol
Catalyst: Mannosyltransferase II

5. UDP-N-acetylglucosamine--dolichyl-phosphate N-acetylglucosaminephosphotransferase
Inputs: dolichyl-phosphate + UDP-GlcNAc
Outputs: N-acetylglucosaminyl-diphosphodolichol + UMP
Compartment: cytosol
Catalyst: Homologues of UDP-N-acetylglucosamine--dolichyl-phosphate N-acetylglucosaminephosphotransferase (LOC_OS07G46640.1), UDP-N-acetylglucosamine-dolichyl-phosphate N-acetylglucosaminephosphotransferase activity (EC 2.7.8.15)
Where:
  UDP-GlcNAc = UDP-N-acetyl-alpha-D-glucosamine(2-)
  UMP = uridine 5'-monophosphate(2-)
  Homologues of UDP-N-acetylglucosamine--dolichyl-phosphate N-acetylglucosaminephosphotransferase (LOC_OS07G46640.1) = any of LOC103431046, LOC103436368

Members (5): LOC103403563, LOC103431046, LOC103436368, LOC103445234, MD13G0223500